Organism: Oryza brachyantha
Source: MapMan bin assignment (PLAZA 5.0)

Architectural protein (8):
- LOC102703098 (high mobility group B protein 13-like)
- LOC102704907 (high mobility group B protein 7)
- LOC102705168 (DNA-binding protein MNB1B)
- LOC102713991 (HMG1/2-like protein)
- LOC102717370 (HMG1/2-like protein)
- OB0121G10030
- OB01G34910
- OB09G24850

MapMan bin: Chromatin organisation > chromatin structure > DNA bending
Identifier: 12.1.3
Parent bin: Chromatin organisation > chromatin structure
Child terms with annotated genes: Chromatin organisation > chromatin structure > DNA bending > architectural protein (HMG-B) (8)
